Protein biosynthesis > translation initiation > Pre-Initiation Complex (PIC) module > eIF2 Met-tRNA binding factor activity > eIF2-alpha kinase co-activator (ILITHYIA/GCN1)
Cucumis sativus L., MapMan bin assignment (PLAZA 5.0)

Identifier: 17.4.1.2.6
Parent bin: Protein biosynthesis > translation initiation > Pre-Initiation Complex (PIC) module > eIF2 Met-tRNA binding factor activity

Genes assigned to this bin (1):
- CsaV3_2G010070
